Organism: Wickerhamiella sorbophila. Proteins placed by automatic annotation (unreviewed entries).

Member: tRNA carboxymethyluridine synthase (EC 2.3.1.311). Genes: B9G98_04289 (A0A2T0FNY4)
  uridine(34) in tRNA + acetyl-CoA + S-adenosyl-L-methionine + H2O = 5-(carboxymethyl)uridine(34) in tRNA + 5'-deoxyadenosine + L-methionine + CoA + 2 H(+) [RHEA:61020]
Other members. Genes: B9G98_00613 (A0A2T0FDA8), NCS2 (B9G98_02072, A0A2T0FHH5), B9G98_02222 (A0A2T0FHX6), B9G98_02435 (A0A2T0FIK4), NCS6 (B9G98_03184, A0A2T0FKP2), B9G98_03285 (A0A2T0FL11)

Pathway: 5-methoxycarbonylmethyl-2-thiouridine-tRNA biosynthesis (trna modification) in Wickerhamiella sorbophila.
